One subsystem of EMBL GEMs Clostridium hungatei DSM 14427, a genome-scale metabolic model of Clostridium hungatei DSM 14427: 8 reactions and 10 genes.
The model file names no subsystems; reactions are grouped by the subsystem or pathway that their identifiers have in BiGG, VMH, KEGG or MetaCyc, so a group may be only a fragment of its pathway.

- NADP+ + D-Serine ⇌ 2-Aminomalonate semialdehyde + H+ + NADPH in the cytosol. D-serine dehydrogenase, encoded by WP_080063466.1.
- NADP+ + L-Serine ⇌ 2-Aminomalonate semialdehyde + H+ + NADPH in the cytosol. L-serine dehydrogenase (EC 1.1.1.276), encoded by WP_080063466.1 or WP_080064358.1.
- ATP + (R)-Glycerate → D-Glycerate 2-phosphate + ADP + H+ in the cytosol. Glycerate kinase (EC 2.7.1.31), encoded by WP_080065086.1.
- 3-Phospho-D-glycerate + NAD+ → 3-Phosphohydroxypyruvate + H+ + NADH in the cytosol. Phosphoglycerate dehydrogenase (EC 1.1.1.95), encoded by WP_080065027.1 or WP_080065814.1.
- 3-Phosphohydroxypyruvate + L-Glutamate → 2-Oxoglutarate + O-Phospho-L-serine in the cytosol. Phosphoserine transaminase (EC 2.6.1.52), encoded by WP_080065815.1.
- H2O + O-Phospho-L-serine → Phosphate + L-Serine in the cytosol. Phosphoserine phosphatase (L-serine) (EC 3.1.3.3), encoded by WP_080064822.1.
- L-Serine + 5,6,7,8-Tetrahydrofolate ⇌ Glycine + H2O + 5,10-Methylenetetrahydrofolate in the cytosol. Glycine hydroxymethyltransferase, reversible (EC 2.1.2.1), encoded by WP_080064876.1.
- L-Serine → Ammonium + Pyruvate in the cytosol. L-serine deaminase (EC 4.3.1.19), encoded by WP_080064488.1 and WP_080064489.1.

Genes: WP_080063466.1, WP_080064876.1, WP_080065086.1, WP_080064358.1, WP_080065027.1, WP_080065814.1, WP_080065815.1, WP_080064822.1, WP_080064488.1, WP_080064489.1

Subsystem: Glycine and Serine Metabolism